# RNA biosynthesis (part 2 of 2)

Organism: Lactuca sativa
Source: MapMan bin assignment (PLAZA 5.0)

RNA biosynthesis > transcriptional regulation, continued:
Lsat_1_v5_gn_1_51660, Lsat_1_v5_gn_5_4521, Lsat_1_v5_gn_2_98921, Lsat_1_v5_gn_6_35080, Lsat_1_v5_gn_2_21960, Lsat_1_v5_gn_6_99141, Lsat_1_v5_gn_4_63220, Lsat_1_v5_gn_5_52221, Lsat_1_v5_gn_9_61080, Lsat_1_v5_gn_1_89820, Lsat_1_v5_gn_9_41960, Lsat_1_v5_gn_2_99420, Lsat_1_v5_gn_8_147781, Lsat_1_v5_gn_8_30540, Lsat_1_v5_gn_6_36341, Lsat_1_v5_gn_6_92040, Lsat_1_v5_gn_3_74320, Lsat_1_v5_gn_8_62341, Lsat_1_v5_gn_9_8501, Lsat_1_v5_gn_4_114440, Lsat_1_v5_gn_3_12101, Lsat_1_v5_gn_2_18260, Lsat_1_v5_gn_8_129501, Lsat_1_v5_gn_4_134700, Lsat_1_v5_gn_8_34460,
Lsat_1_v5_gn_1_8860, Lsat_1_v5_gn_9_57820, Lsat_1_v5_gn_4_80721, Lsat_1_v5_gn_5_36021, Lsat_1_v5_gn_7_85721, Lsat_1_v5_gn_6_80780, Lsat_1_v5_gn_9_35200, Lsat_1_v5_gn_3_36681, Lsat_1_v5_gn_4_67040, Lsat_1_v5_gn_3_43700, Lsat_1_v5_gn_3_90920, Lsat_1_v5_gn_6_43981, Lsat_1_v5_gn_3_101681, Lsat_1_v5_gn_7_48681, Lsat_1_v5_gn_5_117861, Lsat_1_v5_gn_1_120721, Lsat_1_v5_gn_4_48480, Lsat_1_v5_gn_8_6081, Lsat_1_v5_gn_3_34521, Lsat_1_v5_gn_4_17781, Lsat_1_v5_gn_9_28480, Lsat_1_v5_gn_6_92761, Lsat_1_v5_gn_6_112320, Lsat_1_v5_gn_1_97941, Lsat_1_v5_gn_9_50160,
Lsat_1_v5_gn_2_63101, Lsat_1_v5_gn_4_86540, Lsat_1_v5_gn_6_10180, Lsat_1_v5_gn_5_12360, Lsat_1_v5_gn_9_56161, Lsat_1_v5_gn_8_26560, Lsat_1_v5_gn_0_36780, Lsat_1_v5_gn_8_164520, Lsat_1_v5_gn_9_38680, Lsat_1_v5_gn_5_14920, Lsat_1_v5_gn_4_64461, Lsat_1_v5_gn_8_58880, Lsat_1_v5_gn_1_24181, Lsat_1_v5_gn_5_152520, Lsat_1_v5_gn_2_31860, Lsat_1_v5_gn_5_168460, Lsat_1_v5_gn_2_88961, Lsat_1_v5_gn_9_69060, Lsat_1_v5_gn_7_20720, Lsat_1_v5_gn_9_83421, Lsat_1_v5_gn_9_26081, Lsat_1_v5_gn_2_131480, Lsat_1_v5_gn_2_111821, Lsat_1_v5_gn_2_46221, Lsat_1_v5_gn_9_33061,
Lsat_1_v5_gn_3_32080, Lsat_1_v5_gn_4_19160, Lsat_1_v5_gn_4_65921, Lsat_1_v5_gn_9_60760, Lsat_1_v5_gn_9_102721, Lsat_1_v5_gn_1_24600, Lsat_1_v5_gn_0_5400, Lsat_1_v5_gn_4_127080, Lsat_1_v5_gn_6_50740, Lsat_1_v5_gn_6_19901, Lsat_1_v5_gn_4_138421, Lsat_1_v5_gn_1_103201, Lsat_1_v5_gn_4_168721, Lsat_1_v5_gn_1_46781, Lsat_1_v5_gn_6_45461, Lsat_1_v5_gn_1_14940, Lsat_1_v5_gn_5_181960, Lsat_1_v5_gn_4_164941, Lsat_1_v5_gn_3_53901, Lsat_1_v5_gn_2_110080, Lsat_1_v5_gn_5_81161, Lsat_1_v5_gn_9_46460, Lsat_1_v5_gn_2_31440, Lsat_1_v5_gn_6_48561, Lsat_1_v5_gn_1_14540,
Lsat_1_v5_gn_1_130720, Lsat_1_v5_gn_4_126681, Lsat_1_v5_gn_5_190720, Lsat_1_v5_gn_3_29420, Lsat_1_v5_gn_2_70481, Lsat_1_v5_gn_2_54241, Lsat_1_v5_gn_0_601, Lsat_1_v5_gn_1_107620, Lsat_1_v5_gn_2_105521, Lsat_1_v5_gn_7_35201, Lsat_1_v5_gn_6_17460, Lsat_1_v5_gn_5_52160, Lsat_1_v5_gn_8_94901, Lsat_1_v5_gn_8_25300, Lsat_1_v5_gn_7_70881, Lsat_1_v5_gn_3_46800, Lsat_1_v5_gn_1_681, Lsat_1_v5_gn_4_60501, Lsat_1_v5_gn_3_17241, Lsat_1_v5_gn_1_115940, Lsat_1_v5_gn_8_20161, Lsat_1_v5_gn_5_19880, Lsat_1_v5_gn_3_15160, Lsat_1_v5_gn_3_56760, Lsat_1_v5_gn_6_11100,
Lsat_1_v5_gn_2_7721, Lsat_1_v5_gn_7_55280, Lsat_1_v5_gn_8_160440, Lsat_1_v5_gn_3_137381, Lsat_1_v5_gn_0_24320, Lsat_1_v5_gn_8_6060, Lsat_1_v5_gn_8_117601, Lsat_1_v5_gn_3_24921, Lsat_1_v5_gn_5_183661, Lsat_1_v5_gn_1_19840, Lsat_1_v5_gn_6_16901, Lsat_1_v5_gn_7_85821, Lsat_1_v5_gn_5_114261, Lsat_1_v5_gn_1_65761, Lsat_1_v5_gn_4_169300, Lsat_1_v5_gn_6_107660, Lsat_1_v5_gn_5_124061, Lsat_1_v5_gn_1_113521, Lsat_1_v5_gn_4_128561, Lsat_1_v5_gn_7_103240, Lsat_1_v5_gn_8_18040, Lsat_1_v5_gn_7_97180, Lsat_1_v5_gn_3_95361, Lsat_1_v5_gn_3_37760, Lsat_1_v5_gn_2_12381,
Lsat_1_v5_gn_8_86361, Lsat_1_v5_gn_4_57480, Lsat_1_v5_gn_7_79240, Lsat_1_v5_gn_6_16641, Lsat_1_v5_gn_5_33260, Lsat_1_v5_gn_2_39600, Lsat_1_v5_gn_1_71921, Lsat_1_v5_gn_5_21920, Lsat_1_v5_gn_7_49760, Lsat_1_v5_gn_8_89300, Lsat_1_v5_gn_2_66580, Lsat_1_v5_gn_5_51381, Lsat_1_v5_gn_4_45420, Lsat_1_v5_gn_9_45761, Lsat_1_v5_gn_4_53920, Lsat_1_v5_gn_6_2320, Lsat_1_v5_gn_5_10080, Lsat_1_v5_gn_3_84261, Lsat_1_v5_gn_5_126341, Lsat_1_v5_gn_6_18160, Lsat_1_v5_gn_6_1340, Lsat_1_v5_gn_4_94681, Lsat_1_v5_gn_2_99740, Lsat_1_v5_gn_4_9900, Lsat_1_v5_gn_1_10781,
Lsat_1_v5_gn_8_38620, Lsat_1_v5_gn_5_172401, Lsat_1_v5_gn_6_77581, Lsat_1_v5_gn_2_70640, Lsat_1_v5_gn_4_117001, Lsat_1_v5_gn_5_52180, Lsat_1_v5_gn_7_18860, Lsat_1_v5_gn_7_5181, Lsat_1_v5_gn_2_69680, Lsat_1_v5_gn_9_43101, Lsat_1_v5_gn_1_28440, Lsat_1_v5_gn_2_59620, Lsat_1_v5_gn_9_14880, Lsat_1_v5_gn_8_49140, Lsat_1_v5_gn_4_136921, Lsat_1_v5_gn_3_82380, Lsat_1_v5_gn_6_84121, Lsat_1_v5_gn_7_42100, Lsat_1_v5_gn_3_97601, Lsat_1_v5_gn_1_14220, Lsat_1_v5_gn_8_61160, Lsat_1_v5_gn_2_65440, Lsat_1_v5_gn_4_145080, Lsat_1_v5_gn_8_102320, Lsat_1_v5_gn_9_50700,
Lsat_1_v5_gn_1_13041, Lsat_1_v5_gn_5_106180, Lsat_1_v5_gn_7_27300, Lsat_1_v5_gn_9_54780, Lsat_1_v5_gn_8_95961, Lsat_1_v5_gn_6_4181, Lsat_1_v5_gn_9_54900, Lsat_1_v5_gn_0_16941, Lsat_1_v5_gn_7_32861, Lsat_1_v5_gn_3_14701, Lsat_1_v5_gn_4_16500, Lsat_1_v5_gn_8_7760, Lsat_1_v5_gn_3_58041, Lsat_1_v5_gn_2_105541, Lsat_1_v5_gn_7_92401, Lsat_1_v5_gn_4_166840, Lsat_1_v5_gn_3_44100, Lsat_1_v5_gn_6_87100, Lsat_1_v5_gn_3_24160, Lsat_1_v5_gn_9_116041, Lsat_1_v5_gn_2_89240, Lsat_1_v5_gn_6_82461, Lsat_1_v5_gn_5_18480, Lsat_1_v5_gn_9_114500, Lsat_1_v5_gn_3_73920,
Lsat_1_v5_gn_5_90980, Lsat_1_v5_gn_2_130100, Lsat_1_v5_gn_9_47200, Lsat_1_v5_gn_5_145340, Lsat_1_v5_gn_4_33560, Lsat_1_v5_gn_8_55640, Lsat_1_v5_gn_3_30661, Lsat_1_v5_gn_9_9381, Lsat_1_v5_gn_1_2200, Lsat_1_v5_gn_9_109681, Lsat_1_v5_gn_1_55200, Lsat_1_v5_gn_5_48440, Lsat_1_v5_gn_5_182001, Lsat_1_v5_gn_2_128021, Lsat_1_v5_gn_4_92941, Lsat_1_v5_gn_8_36721, Lsat_1_v5_gn_3_111800, Lsat_1_v5_gn_4_127120, Lsat_1_v5_gn_3_68721, Lsat_1_v5_gn_6_110160, Lsat_1_v5_gn_4_21660, Lsat_1_v5_gn_1_20940, Lsat_1_v5_gn_1_99660, Lsat_1_v5_gn_4_33420, Lsat_1_v5_gn_4_12300,
Lsat_1_v5_gn_1_16061, Lsat_1_v5_gn_2_105781, Lsat_1_v5_gn_4_131280, Lsat_1_v5_gn_9_108121, Lsat_1_v5_gn_8_69161, Lsat_1_v5_gn_5_112901, Lsat_1_v5_gn_2_42120, Lsat_1_v5_gn_1_128420, Lsat_1_v5_gn_3_92320, Lsat_1_v5_gn_3_137960, Lsat_1_v5_gn_6_76081, Lsat_1_v5_gn_5_22620, Lsat_1_v5_gn_6_2121, Lsat_1_v5_gn_6_114260, Lsat_1_v5_gn_4_116540, Lsat_1_v5_gn_5_117761, Lsat_1_v5_gn_8_67241, Lsat_1_v5_gn_3_15241, Lsat_1_v5_gn_2_2940, Lsat_1_v5_gn_4_68300, Lsat_1_v5_gn_6_66681, Lsat_1_v5_gn_5_5640, Lsat_1_v5_gn_5_168420, Lsat_1_v5_gn_4_152340, Lsat_1_v5_gn_9_8601,
Lsat_1_v5_gn_1_17120, Lsat_1_v5_gn_2_100640, Lsat_1_v5_gn_7_22140, Lsat_1_v5_gn_7_17160, Lsat_1_v5_gn_6_47800, Lsat_1_v5_gn_4_109861, Lsat_1_v5_gn_1_9801, Lsat_1_v5_gn_3_4341, Lsat_1_v5_gn_8_47440, Lsat_1_v5_gn_3_128781, Lsat_1_v5_gn_8_5300, Lsat_1_v5_gn_4_51260, Lsat_1_v5_gn_2_135541, Lsat_1_v5_gn_1_8440, Lsat_1_v5_gn_4_155100, Lsat_1_v5_gn_1_6061, Lsat_1_v5_gn_3_8320, Lsat_1_v5_gn_3_76640, Lsat_1_v5_gn_6_87981, Lsat_1_v5_gn_1_59901, Lsat_1_v5_gn_7_95260, Lsat_1_v5_gn_9_64040, Lsat_1_v5_gn_7_21680, Lsat_1_v5_gn_1_4460, Lsat_1_v5_gn_6_2400,
Lsat_1_v5_gn_9_67940, Lsat_1_v5_gn_3_44620, Lsat_1_v5_gn_2_119841, Lsat_1_v5_gn_8_36960, Lsat_1_v5_gn_4_170360, Lsat_1_v5_gn_3_85521, Lsat_1_v5_gn_2_76561, Lsat_1_v5_gn_3_57100, Lsat_1_v5_gn_4_16381, Lsat_1_v5_gn_2_122381, Lsat_1_v5_gn_4_71461, Lsat_1_v5_gn_2_78720, Lsat_1_v5_gn_9_114680, Lsat_1_v5_gn_5_175300, Lsat_1_v5_gn_1_38561, Lsat_1_v5_gn_1_27900, Lsat_1_v5_gn_3_42860, Lsat_1_v5_gn_1_33040, Lsat_1_v5_gn_4_9780, Lsat_1_v5_gn_9_75300, Lsat_1_v5_gn_1_110800, Lsat_1_v5_gn_4_76400, Lsat_1_v5_gn_4_52841, Lsat_1_v5_gn_4_138540, Lsat_1_v5_gn_1_53800,
Lsat_1_v5_gn_7_25281, Lsat_1_v5_gn_3_66921, Lsat_1_v5_gn_6_12261, Lsat_1_v5_gn_5_111061, Lsat_1_v5_gn_9_27821, Lsat_1_v5_gn_0_10880, Lsat_1_v5_gn_4_109600, Lsat_1_v5_gn_6_22281, Lsat_1_v5_gn_9_42720, Lsat_1_v5_gn_5_64721, Lsat_1_v5_gn_8_99561, Lsat_1_v5_gn_1_125981, Lsat_1_v5_gn_1_6081, Lsat_1_v5_gn_3_50181, Lsat_1_v5_gn_5_128280, Lsat_1_v5_gn_7_105441, Lsat_1_v5_gn_5_149421, Lsat_1_v5_gn_9_50660, Lsat_1_v5_gn_9_61041, Lsat_1_v5_gn_5_123361, Lsat_1_v5_gn_4_140800, Lsat_1_v5_gn_5_157880, Lsat_1_v5_gn_4_118620, Lsat_1_v5_gn_4_70841, Lsat_1_v5_gn_7_38881,
Lsat_1_v5_gn_1_114120, Lsat_1_v5_gn_4_127960, Lsat_1_v5_gn_3_115961, Lsat_1_v5_gn_8_89861, Lsat_1_v5_gn_6_115080, Lsat_1_v5_gn_4_52220, Lsat_1_v5_gn_2_134301, Lsat_1_v5_gn_8_87701, Lsat_1_v5_gn_6_58420, Lsat_1_v5_gn_5_34921, Lsat_1_v5_gn_8_34381, Lsat_1_v5_gn_3_110380, Lsat_1_v5_gn_9_64101, Lsat_1_v5_gn_5_185701, Lsat_1_v5_gn_5_19381, Lsat_1_v5_gn_4_144860, Lsat_1_v5_gn_7_105640, Lsat_1_v5_gn_7_92040, Lsat_1_v5_gn_9_11161, Lsat_1_v5_gn_1_29601, Lsat_1_v5_gn_2_100261, Lsat_1_v5_gn_7_42681, Lsat_1_v5_gn_5_9541, Lsat_1_v5_gn_0_15201, Lsat_1_v5_gn_7_107680,
Lsat_1_v5_gn_7_85360, Lsat_1_v5_gn_2_59361, Lsat_1_v5_gn_7_10021, Lsat_1_v5_gn_0_39281, Lsat_1_v5_gn_3_84881, Lsat_1_v5_gn_9_82461, Lsat_1_v5_gn_5_93880, Lsat_1_v5_gn_4_26761, Lsat_1_v5_gn_6_94181, Lsat_1_v5_gn_9_38660, Lsat_1_v5_gn_2_107241, Lsat_1_v5_gn_6_103940, Lsat_1_v5_gn_6_38101, Lsat_1_v5_gn_6_80600, Lsat_1_v5_gn_6_115200, Lsat_1_v5_gn_6_117600, Lsat_1_v5_gn_1_80501, Lsat_1_v5_gn_6_97880, Lsat_1_v5_gn_5_39921, Lsat_1_v5_gn_6_93540, Lsat_1_v5_gn_9_107800, Lsat_1_v5_gn_7_92541, Lsat_1_v5_gn_6_105061, Lsat_1_v5_gn_7_97240, Lsat_1_v5_gn_5_172501,
Lsat_1_v5_gn_8_38520, Lsat_1_v5_gn_4_164580, Lsat_1_v5_gn_5_92420, Lsat_1_v5_gn_1_65880, Lsat_1_v5_gn_8_55721, Lsat_1_v5_gn_9_30361, Lsat_1_v5_gn_2_16481, Lsat_1_v5_gn_2_71740, Lsat_1_v5_gn_4_100980, Lsat_1_v5_gn_5_27000, Lsat_1_v5_gn_3_139241, Lsat_1_v5_gn_9_8180, Lsat_1_v5_gn_9_79840, Lsat_1_v5_gn_1_18200, Lsat_1_v5_gn_4_92980, Lsat_1_v5_gn_1_78380, Lsat_1_v5_gn_3_50980, Lsat_1_v5_gn_5_14640, Lsat_1_v5_gn_2_131920, Lsat_1_v5_gn_3_140720, Lsat_1_v5_gn_4_139840, Lsat_1_v5_gn_5_181660, Lsat_1_v5_gn_5_179601, Lsat_1_v5_gn_3_35400, Lsat_1_v5_gn_4_108080,
Lsat_1_v5_gn_7_25320, Lsat_1_v5_gn_9_23760, Lsat_1_v5_gn_2_101000, Lsat_1_v5_gn_3_131641, Lsat_1_v5_gn_4_37340, Lsat_1_v5_gn_2_109741, Lsat_1_v5_gn_1_121861, Lsat_1_v5_gn_3_75340, Lsat_1_v5_gn_6_13181, Lsat_1_v5_gn_3_11280, Lsat_1_v5_gn_8_110541, Lsat_1_v5_gn_6_80741, Lsat_1_v5_gn_3_90620, Lsat_1_v5_gn_8_51721, Lsat_1_v5_gn_3_99620, Lsat_1_v5_gn_4_182120, Lsat_1_v5_gn_2_108440, Lsat_1_v5_gn_6_46681, Lsat_1_v5_gn_4_12800, Lsat_1_v5_gn_7_104460, Lsat_1_v5_gn_5_30481, Lsat_1_v5_gn_2_120221, Lsat_1_v5_gn_2_30280, Lsat_1_v5_gn_9_100541, Lsat_1_v5_gn_5_561,
Lsat_1_v5_gn_2_37460, Lsat_1_v5_gn_4_19860, Lsat_1_v5_gn_8_105060, Lsat_1_v5_gn_7_10820, Lsat_1_v5_gn_3_49741, Lsat_1_v5_gn_2_131660, Lsat_1_v5_gn_5_72260, Lsat_1_v5_gn_8_93080, Lsat_1_v5_gn_8_2360, Lsat_1_v5_gn_3_99141, Lsat_1_v5_gn_5_46400, Lsat_1_v5_gn_4_177261, Lsat_1_v5_gn_6_7561, Lsat_1_v5_gn_5_107761, Lsat_1_v5_gn_9_23041, Lsat_1_v5_gn_3_6560, Lsat_1_v5_gn_1_17041, Lsat_1_v5_gn_5_183281, Lsat_1_v5_gn_2_87520, Lsat_1_v5_gn_4_48361, Lsat_1_v5_gn_3_36000, Lsat_1_v5_gn_5_10781, Lsat_1_v5_gn_4_61641, Lsat_1_v5_gn_5_173860, Lsat_1_v5_gn_0_8241,
Lsat_1_v5_gn_6_24021, Lsat_1_v5_gn_4_81541, Lsat_1_v5_gn_5_134441, Lsat_1_v5_gn_3_67100, Lsat_1_v5_gn_6_117840, Lsat_1_v5_gn_5_165541, Lsat_1_v5_gn_4_165341, Lsat_1_v5_gn_0_11820, Lsat_1_v5_gn_9_95120, Lsat_1_v5_gn_4_9600, Lsat_1_v5_gn_3_128920, Lsat_1_v5_gn_6_99960, Lsat_1_v5_gn_5_150201, Lsat_1_v5_gn_6_102001, Lsat_1_v5_gn_6_93401, Lsat_1_v5_gn_8_16081, Lsat_1_v5_gn_8_156801, Lsat_1_v5_gn_9_34740, Lsat_1_v5_gn_2_115161, Lsat_1_v5_gn_3_73960, Lsat_1_v5_gn_2_122581, Lsat_1_v5_gn_6_70601, Lsat_1_v5_gn_3_111441, Lsat_1_v5_gn_9_78540, Lsat_1_v5_gn_7_85540,
Lsat_1_v5_gn_5_66700, Lsat_1_v5_gn_1_24280, Lsat_1_v5_gn_9_120880, Lsat_1_v5_gn_4_88920, Lsat_1_v5_gn_4_51301, Lsat_1_v5_gn_3_100380, Lsat_1_v5_gn_5_116540, Lsat_1_v5_gn_3_18360, Lsat_1_v5_gn_7_1840, Lsat_1_v5_gn_9_54860, Lsat_1_v5_gn_3_93460, Lsat_1_v5_gn_5_4821, Lsat_1_v5_gn_2_38660, Lsat_1_v5_gn_0_36361, Lsat_1_v5_gn_6_114481, Lsat_1_v5_gn_7_103061, Lsat_1_v5_gn_3_101901, Lsat_1_v5_gn_8_103681, Lsat_1_v5_gn_0_40341, Lsat_1_v5_gn_5_69420, Lsat_1_v5_gn_8_5781, Lsat_1_v5_gn_5_130601, Lsat_1_v5_gn_2_112180, Lsat_1_v5_gn_6_81281, Lsat_1_v5_gn_2_20040,
Lsat_1_v5_gn_7_9041, Lsat_1_v5_gn_6_64241, Lsat_1_v5_gn_5_167580, Lsat_1_v5_gn_1_37841, Lsat_1_v5_gn_9_124521, Lsat_1_v5_gn_4_169921, Lsat_1_v5_gn_4_49401, Lsat_1_v5_gn_8_103401, Lsat_1_v5_gn_5_26240, Lsat_1_v5_gn_8_6481, Lsat_1_v5_gn_9_75400, Lsat_1_v5_gn_7_12761, Lsat_1_v5_gn_3_89921, Lsat_1_v5_gn_3_80620, Lsat_1_v5_gn_3_134900, Lsat_1_v5_gn_4_13640, Lsat_1_v5_gn_6_100121, Lsat_1_v5_gn_4_28400, Lsat_1_v5_gn_5_185821, Lsat_1_v5_gn_9_4320, Lsat_1_v5_gn_5_96401, Lsat_1_v5_gn_3_128721, Lsat_1_v5_gn_4_158640, Lsat_1_v5_gn_6_10680, Lsat_1_v5_gn_3_43060,
Lsat_1_v5_gn_3_24340, Lsat_1_v5_gn_2_10861, Lsat_1_v5_gn_2_69481, Lsat_1_v5_gn_7_18580, Lsat_1_v5_gn_6_79601, Lsat_1_v5_gn_3_5261, Lsat_1_v5_gn_8_112521, Lsat_1_v5_gn_4_149681, Lsat_1_v5_gn_8_33960, Lsat_1_v5_gn_8_85941, Lsat_1_v5_gn_9_54680, Lsat_1_v5_gn_8_140740, Lsat_1_v5_gn_5_127080, Lsat_1_v5_gn_9_65841, Lsat_1_v5_gn_2_74121, Lsat_1_v5_gn_3_1641, Lsat_1_v5_gn_1_12721, Lsat_1_v5_gn_3_131581, Lsat_1_v5_gn_4_40321, Lsat_1_v5_gn_9_2061, Lsat_1_v5_gn_3_111920, Lsat_1_v5_gn_5_103680, Lsat_1_v5_gn_2_103381, Lsat_1_v5_gn_2_135640, Lsat_1_v5_gn_2_118380,
Lsat_1_v5_gn_9_91540, Lsat_1_v5_gn_9_9681, Lsat_1_v5_gn_3_87941, Lsat_1_v5_gn_6_9480, Lsat_1_v5_gn_4_66101, Lsat_1_v5_gn_8_8701, Lsat_1_v5_gn_1_35561, Lsat_1_v5_gn_5_94941, Lsat_1_v5_gn_9_77540, Lsat_1_v5_gn_4_164800, Lsat_1_v5_gn_7_73740, Lsat_1_v5_gn_5_120641, Lsat_1_v5_gn_7_27060, Lsat_1_v5_gn_5_81601, Lsat_1_v5_gn_3_62800, Lsat_1_v5_gn_6_28380, Lsat_1_v5_gn_3_78100, Lsat_1_v5_gn_1_65581, Lsat_1_v5_gn_7_42220, Lsat_1_v5_gn_6_26681, Lsat_1_v5_gn_4_185880, Lsat_1_v5_gn_5_19641, Lsat_1_v5_gn_4_118420, Lsat_1_v5_gn_5_179300, Lsat_1_v5_gn_1_65780,
Lsat_1_v5_gn_2_107800, Lsat_1_v5_gn_9_54101, Lsat_1_v5_gn_9_20121, Lsat_1_v5_gn_7_68580, Lsat_1_v5_gn_2_94561, Lsat_1_v5_gn_3_52660, Lsat_1_v5_gn_5_158300, Lsat_1_v5_gn_8_35801, Lsat_1_v5_gn_3_17861, Lsat_1_v5_gn_5_24600, Lsat_1_v5_gn_6_65520, Lsat_1_v5_gn_2_89180, Lsat_1_v5_gn_5_87560, Lsat_1_v5_gn_6_56420, Lsat_1_v5_gn_5_173701, Lsat_1_v5_gn_3_129041, Lsat_1_v5_gn_6_8860, Lsat_1_v5_gn_6_16841, Lsat_1_v5_gn_5_157020, Lsat_1_v5_gn_1_9561, Lsat_1_v5_gn_9_48201, Lsat_1_v5_gn_4_184801, Lsat_1_v5_gn_9_110961, Lsat_1_v5_gn_3_66820, Lsat_1_v5_gn_8_108861,
Lsat_1_v5_gn_6_20120, Lsat_1_v5_gn_1_29501, Lsat_1_v5_gn_9_14101, Lsat_1_v5_gn_2_126181, Lsat_1_v5_gn_1_44060, Lsat_1_v5_gn_2_86901, Lsat_1_v5_gn_2_100140, Lsat_1_v5_gn_9_181, Lsat_1_v5_gn_6_116760, Lsat_1_v5_gn_4_116561, Lsat_1_v5_gn_3_120640, Lsat_1_v5_gn_3_59341, Lsat_1_v5_gn_8_12560, Lsat_1_v5_gn_4_36761, Lsat_1_v5_gn_8_117021, Lsat_1_v5_gn_5_30320, Lsat_1_v5_gn_5_158400, Lsat_1_v5_gn_5_171660, Lsat_1_v5_gn_0_45360, Lsat_1_v5_gn_2_133101, Lsat_1_v5_gn_5_7401, Lsat_1_v5_gn_3_85620, Lsat_1_v5_gn_7_25381, Lsat_1_v5_gn_3_36880, Lsat_1_v5_gn_9_60601,
Lsat_1_v5_gn_9_6521, Lsat_1_v5_gn_8_51760, Lsat_1_v5_gn_2_76860, Lsat_1_v5_gn_8_51261, Lsat_1_v5_gn_5_112660, Lsat_1_v5_gn_8_2600, Lsat_1_v5_gn_4_165921, Lsat_1_v5_gn_5_26761, Lsat_1_v5_gn_4_165621, Lsat_1_v5_gn_9_105221, Lsat_1_v5_gn_5_71180, Lsat_1_v5_gn_7_35020, Lsat_1_v5_gn_1_46020, Lsat_1_v5_gn_2_114201, Lsat_1_v5_gn_6_35220, Lsat_1_v5_gn_9_53921, Lsat_1_v5_gn_5_131240, Lsat_1_v5_gn_6_75441, Lsat_1_v5_gn_2_103401, Lsat_1_v5_gn_1_13660, Lsat_1_v5_gn_7_18640, Lsat_1_v5_gn_4_131860, Lsat_1_v5_gn_4_49501, Lsat_1_v5_gn_4_166540, Lsat_1_v5_gn_9_111260,
Lsat_1_v5_gn_2_109221, Lsat_1_v5_gn_1_64100, Lsat_1_v5_gn_1_115960, Lsat_1_v5_gn_9_21960, Lsat_1_v5_gn_3_20620, Lsat_1_v5_gn_1_77880, Lsat_1_v5_gn_3_120241, Lsat_1_v5_gn_9_85801, Lsat_1_v5_gn_5_105880, Lsat_1_v5_gn_7_15020, Lsat_1_v5_gn_5_13301, Lsat_1_v5_gn_3_14660, Lsat_1_v5_gn_9_13601, Lsat_1_v5_gn_2_125100, Lsat_1_v5_gn_9_52241, Lsat_1_v5_gn_2_76741, Lsat_1_v5_gn_8_126941, Lsat_1_v5_gn_5_32800, Lsat_1_v5_gn_7_34280, Lsat_1_v5_gn_1_52001, Lsat_1_v5_gn_2_76341, Lsat_1_v5_gn_1_40580, Lsat_1_v5_gn_3_36601, Lsat_1_v5_gn_7_11381, Lsat_1_v5_gn_7_102940,
Lsat_1_v5_gn_5_74780, Lsat_1_v5_gn_6_11620, Lsat_1_v5_gn_2_25421, Lsat_1_v5_gn_1_9720, Lsat_1_v5_gn_4_106901, Lsat_1_v5_gn_5_102560, Lsat_1_v5_gn_4_44160, Lsat_1_v5_gn_3_82160, Lsat_1_v5_gn_6_69260, Lsat_1_v5_gn_3_129301, Lsat_1_v5_gn_5_25561, Lsat_1_v5_gn_2_130741, Lsat_1_v5_gn_1_73701, Lsat_1_v5_gn_8_153360, Lsat_1_v5_gn_3_134681, Lsat_1_v5_gn_4_81480, Lsat_1_v5_gn_8_145600, Lsat_1_v5_gn_5_15140, Lsat_1_v5_gn_1_7541, Lsat_1_v5_gn_7_91221, Lsat_1_v5_gn_3_30720, Lsat_1_v5_gn_3_91001, Lsat_1_v5_gn_7_111140, Lsat_1_v5_gn_8_39441, Lsat_1_v5_gn_4_8401,
Lsat_1_v5_gn_3_100281, Lsat_1_v5_gn_4_103741, Lsat_1_v5_gn_8_122100, Lsat_1_v5_gn_9_43700, Lsat_1_v5_gn_9_101841, Lsat_1_v5_gn_0_5501, Lsat_1_v5_gn_3_97300, Lsat_1_v5_gn_5_141200, Lsat_1_v5_gn_2_126380, Lsat_1_v5_gn_5_98660, Lsat_1_v5_gn_3_97021, Lsat_1_v5_gn_7_102900, Lsat_1_v5_gn_8_96040, Lsat_1_v5_gn_6_85941, Lsat_1_v5_gn_9_49041, Lsat_1_v5_gn_2_134201, Lsat_1_v5_gn_7_9261, Lsat_1_v5_gn_5_33721, Lsat_1_v5_gn_4_110881, Lsat_1_v5_gn_9_38980, Lsat_1_v5_gn_3_63660, Lsat_1_v5_gn_2_83120, Lsat_1_v5_gn_7_111061, Lsat_1_v5_gn_4_138020, Lsat_1_v5_gn_7_86500,
Lsat_1_v5_gn_4_10400, Lsat_1_v5_gn_2_111921, Lsat_1_v5_gn_7_27781, Lsat_1_v5_gn_8_15220, Lsat_1_v5_gn_6_19301, Lsat_1_v5_gn_5_182821, Lsat_1_v5_gn_7_4541, Lsat_1_v5_gn_6_56480, Lsat_1_v5_gn_9_37380, Lsat_1_v5_gn_8_62201, Lsat_1_v5_gn_8_62120, Lsat_1_v5_gn_5_179580, Lsat_1_v5_gn_8_67501, Lsat_1_v5_gn_3_25981, Lsat_1_v5_gn_4_51320, Lsat_1_v5_gn_9_27060, Lsat_1_v5_gn_6_92940, Lsat_1_v5_gn_6_40340, Lsat_1_v5_gn_3_9161, Lsat_1_v5_gn_5_120141, Lsat_1_v5_gn_4_83840, Lsat_1_v5_gn_9_99780, Lsat_1_v5_gn_9_4901, Lsat_1_v5_gn_9_53541, Lsat_1_v5_gn_9_79200,
Lsat_1_v5_gn_9_108901, Lsat_1_v5_gn_7_104600, Lsat_1_v5_gn_8_2621, Lsat_1_v5_gn_2_20681, Lsat_1_v5_gn_5_184360, Lsat_1_v5_gn_4_86881, Lsat_1_v5_gn_9_7580, Lsat_1_v5_gn_5_189400, Lsat_1_v5_gn_5_144220, Lsat_1_v5_gn_9_28321, Lsat_1_v5_gn_4_174860, Lsat_1_v5_gn_2_63481, Lsat_1_v5_gn_2_93741, Lsat_1_v5_gn_8_50780, Lsat_1_v5_gn_5_78160, Lsat_1_v5_gn_0_34560, Lsat_1_v5_gn_6_105160, Lsat_1_v5_gn_2_91401, Lsat_1_v5_gn_3_46481, Lsat_1_v5_gn_7_110740, Lsat_1_v5_gn_7_40921, Lsat_1_v5_gn_6_3180, Lsat_1_v5_gn_5_48320, Lsat_1_v5_gn_2_107500, Lsat_1_v5_gn_5_159541,
Lsat_1_v5_gn_7_80581, Lsat_1_v5_gn_9_98120, Lsat_1_v5_gn_2_117700, Lsat_1_v5_gn_3_140380, Lsat_1_v5_gn_5_169401, Lsat_1_v5_gn_6_95060, Lsat_1_v5_gn_1_43941, Lsat_1_v5_gn_2_81801, Lsat_1_v5_gn_4_128500, Lsat_1_v5_gn_2_72540, Lsat_1_v5_gn_9_111140, Lsat_1_v5_gn_5_9980, Lsat_1_v5_gn_2_89300, Lsat_1_v5_gn_9_37360, Lsat_1_v5_gn_5_164281, Lsat_1_v5_gn_2_98041, Lsat_1_v5_gn_6_107221, Lsat_1_v5_gn_7_1760, Lsat_1_v5_gn_8_42261, Lsat_1_v5_gn_7_96181, Lsat_1_v5_gn_4_70901, Lsat_1_v5_gn_5_75800, Lsat_1_v5_gn_7_112441, Lsat_1_v5_gn_4_9861, Lsat_1_v5_gn_2_56260,
Lsat_1_v5_gn_3_39020, Lsat_1_v5_gn_9_60961, Lsat_1_v5_gn_9_23080, Lsat_1_v5_gn_3_131960, Lsat_1_v5_gn_4_110001, Lsat_1_v5_gn_8_138940, Lsat_1_v5_gn_4_81660, Lsat_1_v5_gn_3_61240, Lsat_1_v5_gn_9_35421, Lsat_1_v5_gn_6_22420, Lsat_1_v5_gn_5_150340, Lsat_1_v5_gn_5_35960, Lsat_1_v5_gn_6_71221, Lsat_1_v5_gn_2_121620, Lsat_1_v5_gn_8_162041, Lsat_1_v5_gn_3_36661, Lsat_1_v5_gn_6_3581, Lsat_1_v5_gn_3_11900, Lsat_1_v5_gn_9_48560, Lsat_1_v5_gn_4_155400, Lsat_1_v5_gn_8_127060, Lsat_1_v5_gn_9_53960, Lsat_1_v5_gn_5_180841, Lsat_1_v5_gn_8_43460, Lsat_1_v5_gn_5_73301,
Lsat_1_v5_gn_8_13141, Lsat_1_v5_gn_3_39261, Lsat_1_v5_gn_5_26000, Lsat_1_v5_gn_1_58960, Lsat_1_v5_gn_6_92860, Lsat_1_v5_gn_3_86920, Lsat_1_v5_gn_7_6960, Lsat_1_v5_gn_3_8400, Lsat_1_v5_gn_9_124981, Lsat_1_v5_gn_9_36460, Lsat_1_v5_gn_3_6961, Lsat_1_v5_gn_3_77041, Lsat_1_v5_gn_3_59901, Lsat_1_v5_gn_4_180061, Lsat_1_v5_gn_2_109681, Lsat_1_v5_gn_3_48800, Lsat_1_v5_gn_6_69741, Lsat_1_v5_gn_2_80441, Lsat_1_v5_gn_8_44501, Lsat_1_v5_gn_5_104381, Lsat_1_v5_gn_9_106981, Lsat_1_v5_gn_7_37240, Lsat_1_v5_gn_2_124560, Lsat_1_v5_gn_3_82260, Lsat_1_v5_gn_4_32381,
Lsat_1_v5_gn_9_39381, Lsat_1_v5_gn_6_11860, Lsat_1_v5_gn_3_71181, Lsat_1_v5_gn_4_173601, Lsat_1_v5_gn_4_107781, Lsat_1_v5_gn_1_77800, Lsat_1_v5_gn_9_114720, Lsat_1_v5_gn_4_158921, Lsat_1_v5_gn_0_5541, Lsat_1_v5_gn_5_139440, Lsat_1_v5_gn_4_101660, Lsat_1_v5_gn_9_37400, Lsat_1_v5_gn_3_7540, Lsat_1_v5_gn_7_25760, Lsat_1_v5_gn_7_7281, Lsat_1_v5_gn_4_173000, Lsat_1_v5_gn_7_19701, Lsat_1_v5_gn_3_681, Lsat_1_v5_gn_8_93660, Lsat_1_v5_gn_7_7221, Lsat_1_v5_gn_1_39821, Lsat_1_v5_gn_4_660, Lsat_1_v5_gn_6_25960, Lsat_1_v5_gn_7_800, Lsat_1_v5_gn_1_4641,
Lsat_1_v5_gn_5_154721, Lsat_1_v5_gn_8_53780, Lsat_1_v5_gn_5_103840, Lsat_1_v5_gn_1_10240, Lsat_1_v5_gn_6_12161, Lsat_1_v5_gn_9_8900, Lsat_1_v5_gn_9_96041, Lsat_1_v5_gn_3_91620, Lsat_1_v5_gn_5_6961, Lsat_1_v5_gn_3_78621, Lsat_1_v5_gn_2_44720, Lsat_1_v5_gn_4_177861, Lsat_1_v5_gn_6_9421, Lsat_1_v5_gn_7_50600, Lsat_1_v5_gn_3_58900, Lsat_1_v5_gn_5_44521, Lsat_1_v5_gn_3_11440, Lsat_1_v5_gn_4_146281, Lsat_1_v5_gn_3_85080, Lsat_1_v5_gn_9_65900, Lsat_1_v5_gn_5_149380, Lsat_1_v5_gn_8_781, Lsat_1_v5_gn_2_128940, Lsat_1_v5_gn_4_166600, Lsat_1_v5_gn_6_46760,
Lsat_1_v5_gn_1_41980, Lsat_1_v5_gn_9_62260, Lsat_1_v5_gn_5_129201, Lsat_1_v5_gn_4_27481, Lsat_1_v5_gn_6_36761, Lsat_1_v5_gn_7_85700, Lsat_1_v5_gn_2_63620, Lsat_1_v5_gn_5_30441, Lsat_1_v5_gn_4_153400, Lsat_1_v5_gn_2_20801, Lsat_1_v5_gn_6_30741, Lsat_1_v5_gn_3_51140, Lsat_1_v5_gn_9_42560, Lsat_1_v5_gn_4_1060, Lsat_1_v5_gn_7_961, Lsat_1_v5_gn_2_130641, Lsat_1_v5_gn_1_15321, Lsat_1_v5_gn_6_109820, Lsat_1_v5_gn_2_107660, Lsat_1_v5_gn_1_33401, Lsat_1_v5_gn_3_128981, Lsat_1_v5_gn_8_85281, Lsat_1_v5_gn_3_59241, Lsat_1_v5_gn_5_35081, Lsat_1_v5_gn_5_146141,
Lsat_1_v5_gn_9_95041, Lsat_1_v5_gn_8_101920, Lsat_1_v5_gn_2_27221, Lsat_1_v5_gn_8_3980, Lsat_1_v5_gn_0_16440, Lsat_1_v5_gn_7_68761, Lsat_1_v5_gn_9_79080, Lsat_1_v5_gn_3_10461, Lsat_1_v5_gn_8_1221, Lsat_1_v5_gn_7_6501, Lsat_1_v5_gn_6_28280, Lsat_1_v5_gn_1_50681, Lsat_1_v5_gn_6_81580, Lsat_1_v5_gn_2_118681, Lsat_1_v5_gn_4_821, Lsat_1_v5_gn_7_86800, Lsat_1_v5_gn_6_104380, Lsat_1_v5_gn_6_60300, Lsat_1_v5_gn_7_39941, Lsat_1_v5_gn_3_39080, Lsat_1_v5_gn_0_9760, Lsat_1_v5_gn_1_34581, Lsat_1_v5_gn_2_105921, Lsat_1_v5_gn_4_164440, Lsat_1_v5_gn_4_166060,
Lsat_1_v5_gn_5_165561, Lsat_1_v5_gn_6_65141, Lsat_1_v5_gn_3_40800, Lsat_1_v5_gn_6_106180, Lsat_1_v5_gn_1_5340, Lsat_1_v5_gn_8_132101, Lsat_1_v5_gn_9_41280, Lsat_1_v5_gn_2_105461, Lsat_1_v5_gn_7_78580, Lsat_1_v5_gn_7_104141, Lsat_1_v5_gn_3_31320, Lsat_1_v5_gn_5_188880, Lsat_1_v5_gn_8_20961, Lsat_1_v5_gn_0_10220, Lsat_1_v5_gn_7_18241, Lsat_1_v5_gn_3_2600, Lsat_1_v5_gn_6_78060, Lsat_1_v5_gn_2_69421, Lsat_1_v5_gn_5_83461, Lsat_1_v5_gn_4_159600, Lsat_1_v5_gn_1_41680, Lsat_1_v5_gn_9_23820, Lsat_1_v5_gn_1_50241, Lsat_1_v5_gn_4_6821, Lsat_1_v5_gn_5_8081,
Lsat_1_v5_gn_5_18801, Lsat_1_v5_gn_9_91601, Lsat_1_v5_gn_2_123620, Lsat_1_v5_gn_9_56661, Lsat_1_v5_gn_4_17901, Lsat_1_v5_gn_8_52401, Lsat_1_v5_gn_3_98441, Lsat_1_v5_gn_4_133341, Lsat_1_v5_gn_8_52080, Lsat_1_v5_gn_4_151240, Lsat_1_v5_gn_1_84280, Lsat_1_v5_gn_4_22261, Lsat_1_v5_gn_9_104521, Lsat_1_v5_gn_2_94320, Lsat_1_v5_gn_4_45781, Lsat_1_v5_gn_9_33021, Lsat_1_v5_gn_4_178121, Lsat_1_v5_gn_3_104701, Lsat_1_v5_gn_2_83520, Lsat_1_v5_gn_8_31441, Lsat_1_v5_gn_7_36341, Lsat_1_v5_gn_5_127561, Lsat_1_v5_gn_4_64660, Lsat_1_v5_gn_9_28021, Lsat_1_v5_gn_9_106160,
Lsat_1_v5_gn_5_40441, Lsat_1_v5_gn_8_121041, Lsat_1_v5_gn_6_16940, Lsat_1_v5_gn_5_126580, Lsat_1_v5_gn_9_54521, Lsat_1_v5_gn_8_27381, Lsat_1_v5_gn_1_52700, Lsat_1_v5_gn_3_19100, Lsat_1_v5_gn_9_30600, Lsat_1_v5_gn_7_113021, Lsat_1_v5_gn_1_34721, Lsat_1_v5_gn_3_27360, Lsat_1_v5_gn_4_177440, Lsat_1_v5_gn_0_45640, Lsat_1_v5_gn_5_22460, Lsat_1_v5_gn_6_12720, Lsat_1_v5_gn_6_14101, Lsat_1_v5_gn_9_124220, Lsat_1_v5_gn_2_76320, Lsat_1_v5_gn_5_187601, Lsat_1_v5_gn_9_34380, Lsat_1_v5_gn_4_71501, Lsat_1_v5_gn_6_17761, Lsat_1_v5_gn_3_3040, Lsat_1_v5_gn_9_35220,
Lsat_1_v5_gn_8_106840, Lsat_1_v5_gn_4_97221, Lsat_1_v5_gn_3_15221, Lsat_1_v5_gn_9_79301, Lsat_1_v5_gn_8_7660, Lsat_1_v5_gn_6_30441, Lsat_1_v5_gn_5_174940, Lsat_1_v5_gn_2_133880, Lsat_1_v5_gn_9_11321, Lsat_1_v5_gn_3_97081, Lsat_1_v5_gn_1_50141, Lsat_1_v5_gn_3_83660, Lsat_1_v5_gn_7_53580, Lsat_1_v5_gn_4_68920, Lsat_1_v5_gn_5_14080, Lsat_1_v5_gn_5_16880, Lsat_1_v5_gn_7_83480, Lsat_1_v5_gn_6_7120, Lsat_1_v5_gn_8_94021, Lsat_1_v5_gn_9_54401, Lsat_1_v5_gn_4_84960, Lsat_1_v5_gn_9_20420, Lsat_1_v5_gn_3_26840, Lsat_1_v5_gn_1_84941, Lsat_1_v5_gn_8_66520,
Lsat_1_v5_gn_6_34921

RNA biosynthesis > organelle machinery (81):
Lsat_1_v5_gn_0_41600, Lsat_1_v5_gn_1_111380, Lsat_1_v5_gn_1_118620, Lsat_1_v5_gn_1_20201, Lsat_1_v5_gn_1_4761, Lsat_1_v5_gn_1_6760, Lsat_1_v5_gn_1_7780, Lsat_1_v5_gn_1_94021, Lsat_1_v5_gn_1_94041, Lsat_1_v5_gn_1_96161, Lsat_1_v5_gn_2_127081, Lsat_1_v5_gn_2_136240, Lsat_1_v5_gn_2_136541, Lsat_1_v5_gn_2_16580, Lsat_1_v5_gn_2_27920, Lsat_1_v5_gn_2_2900, Lsat_1_v5_gn_2_2920, Lsat_1_v5_gn_2_33981, Lsat_1_v5_gn_2_41761, Lsat_1_v5_gn_2_72881, Lsat_1_v5_gn_2_92080, Lsat_1_v5_gn_3_115260, Lsat_1_v5_gn_3_49081, Lsat_1_v5_gn_3_49121, Lsat_1_v5_gn_3_53720,
Lsat_1_v5_gn_3_54060, Lsat_1_v5_gn_3_6620, Lsat_1_v5_gn_4_10120, Lsat_1_v5_gn_4_106240, Lsat_1_v5_gn_4_164620, Lsat_1_v5_gn_4_174081, Lsat_1_v5_gn_4_185440, Lsat_1_v5_gn_4_41901, Lsat_1_v5_gn_4_74540, Lsat_1_v5_gn_4_88141, Lsat_1_v5_gn_5_13320, Lsat_1_v5_gn_5_154220, Lsat_1_v5_gn_5_169660, Lsat_1_v5_gn_5_22940, Lsat_1_v5_gn_5_22980, Lsat_1_v5_gn_5_26601, Lsat_1_v5_gn_5_50401, Lsat_1_v5_gn_5_8060, Lsat_1_v5_gn_5_89101, Lsat_1_v5_gn_6_109640, Lsat_1_v5_gn_6_27301, Lsat_1_v5_gn_6_33880, Lsat_1_v5_gn_6_59880, Lsat_1_v5_gn_6_69061, Lsat_1_v5_gn_6_7620,
Lsat_1_v5_gn_6_87861, Lsat_1_v5_gn_7_27441, Lsat_1_v5_gn_7_27520, Lsat_1_v5_gn_7_33460, Lsat_1_v5_gn_7_71901, Lsat_1_v5_gn_7_89121, Lsat_1_v5_gn_7_96560, Lsat_1_v5_gn_8_10740, Lsat_1_v5_gn_8_11600, Lsat_1_v5_gn_8_117781, Lsat_1_v5_gn_8_14040, Lsat_1_v5_gn_8_1800, Lsat_1_v5_gn_8_36821, Lsat_1_v5_gn_8_70721, Lsat_1_v5_gn_8_75000, Lsat_1_v5_gn_8_75100, Lsat_1_v5_gn_8_77281, Lsat_1_v5_gn_8_83101, Lsat_1_v5_gn_9_106701, Lsat_1_v5_gn_9_16300, Lsat_1_v5_gn_9_1861, Lsat_1_v5_gn_9_26740, Lsat_1_v5_gn_9_33800, Lsat_1_v5_gn_9_40260, Lsat_1_v5_gn_9_42961,
Lsat_1_v5_gn_9_43001, Lsat_1_v5_gn_9_43021, Lsat_1_v5_gn_9_43161, Lsat_1_v5_gn_9_50600, Lsat_1_v5_gn_9_5941, Lsat_1_v5_gn_9_60420

Identifier: 15
Child terms with annotated genes: RNA biosynthesis > DNA-dependent RNA polymerase (Pol) complexes (33); RNA biosynthesis > RNA polymerase I-dependent transcription (9); RNA biosynthesis > RNA polymerase II-dependent transcription (212); RNA biosynthesis > RNA polymerase III-dependent transcription (28); RNA biosynthesis > transcriptional regulation (1976); RNA biosynthesis > organelle machinery (81)
